A KEGG organism pathway
Organism: Fundicoccus culcitae (Prokaryotes > Bacteria > Bacilli > Fundicoccus)
Projected from a reference pathway through KEGG orthologs, so not all of it need apply to this organism.

[Reaction sequence 1]
1) 5-Phospho-alpha-D-ribose 1-diphosphate + L-Glutamine => 5-Phosphoribosylamine. 5-Phosphoribosylamine + Diphosphate + L-Glutamate <=> L-Glutamine + 5-Phospho-alpha-D-ribose 1-diphosphate + H2O (R01072, EC 2.4.2.14). Catalysed by amidophosphoribosyltransferase: purF (NRE15_05120).
2) 5-Phosphoribosylamine => 5'-Phosphoribosylglycinamide. ATP + 5-Phosphoribosylamine + Glycine <=> ADP + Orthophosphate + 5'-Phosphoribosylglycinamide (R04144, EC 6.3.4.13). Catalysed by phosphoribosylamine---glycine ligase: purD (NRE15_05100).
3) 5'-Phosphoribosylglycinamide => 5'-Phosphoribosyl-N-formylglycinamide. 10-Formyltetrahydrofolate + 5'-Phosphoribosylglycinamide <=> Tetrahydrofolate + 5'-Phosphoribosyl-N-formylglycinamide (R04325, EC 2.1.2.2). Catalysed by phosphoribosylglycinamide formyltransferase 1: purN (NRE15_05110).
4) 5'-Phosphoribosyl-N-formylglycinamide => 2-(Formamido)-N1-(5'-phosphoribosyl)acetamidine. ATP + 5'-Phosphoribosyl-N-formylglycinamide + L-Glutamine + H2O <=> ADP + Orthophosphate + 2-(Formamido)-N1-(5'-phosphoribosyl)acetamidine + L-Glutamate (R04463, EC 6.3.5.3). Catalysed by phosphoribosylformylglycinamidine synthase: NRE15_05080.
5) 2-(Formamido)-N1-(5'-phosphoribosyl)acetamidine => Aminoimidazole ribotide. ATP + 2-(Formamido)-N1-(5'-phosphoribosyl)acetamidine <=> ADP + Orthophosphate + Aminoimidazole ribotide (R04208, EC 6.3.3.1). Catalysed by phosphoribosylformylglycinamidine cyclo-ligase: purM (NRE15_05115).
6) Aminoimidazole ribotide => 5-Carboxyamino-1-(5-phospho-D-ribosyl)imidazole. ATP + Aminoimidazole ribotide + HCO3- <=> ADP + Orthophosphate + 5-Carboxyamino-1-(5-phospho-D-ribosyl)imidazole (R07404, EC 6.3.4.18). Catalysed by 5-(carboxyamino)imidazole ribonucleotide synthase: purK (NRE15_05090), NRE15_13175.
7) 5-Carboxyamino-1-(5-phospho-D-ribosyl)imidazole <=> 1-(5-Phospho-D-ribosyl)-5-amino-4-imidazolecarboxylate (R07405, EC 5.4.99.18). Catalysed by 5-(carboxyamino)imidazole ribonucleotide mutase: purE (NRE15_05095).
8) 1-(5-Phospho-D-ribosyl)-5-amino-4-imidazolecarboxylate <=> 1-(5'-Phosphoribosyl)-5-amino-4-(N-succinocarboxamide)-imidazole. ATP + 1-(5-Phospho-D-ribosyl)-5-amino-4-imidazolecarboxylate + L-Aspartate <=> ADP + Orthophosphate + 1-(5'-Phosphoribosyl)-5-amino-4-(N-succinocarboxamide)-imidazole (R04591, EC 6.3.2.6). Catalysed by phosphoribosylaminoimidazole-succinocarboxamide synthase: NRE15_05085.
9) 1-(5'-Phosphoribosyl)-5-amino-4-(N-succinocarboxamide)-imidazole <=> 1-(5'-Phosphoribosyl)-5-amino-4-imidazolecarboxamide. 1-(5'-Phosphoribosyl)-5-amino-4-(N-succinocarboxamide)-imidazole <=> Fumarate + 1-(5'-Phosphoribosyl)-5-amino-4-imidazolecarboxamide (R04559, EC 4.3.2.2). Catalysed by adenylosuccinate lyase: purB (NRE15_02355).
10) 1-(5'-Phosphoribosyl)-5-amino-4-imidazolecarboxamide => 1-(5'-Phosphoribosyl)-5-formamido-4-imidazolecarboxamide. 10-Formyltetrahydrofolate + 1-(5'-Phosphoribosyl)-5-amino-4-imidazolecarboxamide <=> Tetrahydrofolate + 1-(5'-Phosphoribosyl)-5-formamido-4-imidazolecarboxamide (R04560, EC 2.1.2.3). Catalysed by phosphoribosylaminoimidazolecarboxamide formyltransferase / IMP cyclohydrolase: purH (NRE15_05105).
11) 1-(5'-Phosphoribosyl)-5-formamido-4-imidazolecarboxamide <=> IMP. IMP + H2O <=> 1-(5'-Phosphoribosyl)-5-formamido-4-imidazolecarboxamide (R01127, EC 3.5.4.10). Catalysed by phosphoribosylaminoimidazolecarboxamide formyltransferase / IMP cyclohydrolase: purH.

[Reaction sequence 2]
1) IMP => Xanthosine 5'-phosphate. IMP + NAD+ + H2O <=> Xanthosine 5'-phosphate + NADH + H+ (R01130, EC 1.1.1.205). Catalysed by IMP dehydrogenase: guaB (NRE15_09250).
2) Xanthosine 5'-phosphate => GMP. ATP + Xanthosine 5'-phosphate + Ammonia <=> AMP + Diphosphate + GMP (R01230, EC 6.3.5.2). Catalysed by GMP synthase (glutamine-hydrolysing): guaA (NRE15_07600). Alternatively: ATP + Xanthosine 5'-phosphate + L-Glutamine + H2O <=> AMP + Diphosphate + GMP + L-Glutamate (R01231, EC 6.3.5.2). Catalysed by GMP synthase (glutamine-hydrolysing): guaA.
3) GMP <=> GDP. ATP + GMP <=> ADP + GDP (R00332, EC 2.7.4.8). Catalysed by guanylate kinase: gmk (NRE15_14535).
4) GDP <=> GTP. ATP + GDP <=> ADP + GTP (R00330, EC 2.7.4.6). Catalysed by nucleoside-diphosphate kinase: ndk (NRE15_02735).

[Reaction sequence 3]
1) IMP => N6-(1,2-Dicarboxyethyl)-AMP. GTP + IMP + L-Aspartate <=> GDP + Orthophosphate + N6-(1,2-Dicarboxyethyl)-AMP (R01135, EC 6.3.4.4). Catalysed by adenylosuccinate synthase: NRE15_09040.
2) N6-(1,2-Dicarboxyethyl)-AMP => AMP. N6-(1,2-Dicarboxyethyl)-AMP <=> Fumarate + AMP (R01083, EC 4.3.2.2). Catalysed by adenylosuccinate lyase: purB.
3) AMP <=> ADP. ATP + AMP <=> 2 ADP (R00127, EC 2.7.4.3). Catalysed by adenylate kinase: NRE15_07930, NRE15_10275.
4) ADP <=> ATP. ATP + NDP <=> ADP + Nucleoside triphosphate (R00331, EC 2.7.4.6). Catalysed by nucleoside-diphosphate kinase: ndk.

[Reaction sequence 4]
1) ADP => dADP. dADP + Thioredoxin disulfide + H2O <=> Thioredoxin + ADP (R02017, EC 1.17.4.1). Catalysed by ribonucleoside-diphosphate reductase alpha chain: nrdE (NRE15_07740), NRE15_08180; ribonucleoside-diphosphate reductase beta chain: nrdF (NRE15_07735).
2) dADP <=> dATP. ATP + dADP <=> ADP + dATP (R01137, EC 2.7.4.6). Catalysed by nucleoside-diphosphate kinase: ndk.
3) New starting compound: GDP => dGDP. dGDP + Thioredoxin disulfide + H2O <=> GDP + Thioredoxin (R02019, EC 1.17.4.1). Catalysed by ribonucleoside-diphosphate reductase alpha chain: nrdE, NRE15_08180; ribonucleoside-diphosphate reductase beta chain: nrdF.
4) dGDP <=> dGTP. ATP + dGDP <=> ADP + dGTP (R01857, EC 2.7.4.6). Catalysed by nucleoside-diphosphate kinase: ndk.
5) New starting compound: CDP => dCDP. dCDP + Thioredoxin disulfide + H2O <=> Thioredoxin + CDP (R02024, EC 1.17.4.1). Catalysed by ribonucleoside-diphosphate reductase alpha chain: nrdE, NRE15_08180; ribonucleoside-diphosphate reductase beta chain: nrdF.
6) dCDP => dCTP. ATP + dCDP <=> ADP + dCTP (R02326, EC 2.7.4.6). Catalysed by nucleoside-diphosphate kinase: ndk.
7) New starting compound: UDP => dUDP. dUDP + Thioredoxin disulfide + H2O <=> Thioredoxin + UDP (R02018, EC 1.17.4.1). Catalysed by ribonucleoside-diphosphate reductase alpha chain: nrdE, NRE15_08180; ribonucleoside-diphosphate reductase beta chain: nrdF.
8) dUDP => dUTP. ATP + dUDP <=> ADP + dUTP (R02331, EC 2.7.4.6). Catalysed by nucleoside-diphosphate kinase: ndk.

[Reaction sequence 5 (genes listed for only part of it)]
1) AMP => IMP. Reaction R00181. No gene is listed for this step.
2) IMP => Inosine. IMP + H2O <=> Inosine + Orthophosphate (R01126, EC 3.1.3.5). Catalysed by 5'/3'-nucleotidase: surE (NRE15_10775).
3) From the substrate of step 1: AMP => Adenosine. AMP + H2O <=> Adenosine + Orthophosphate (R00183, EC 3.1.3.5). Catalysed by 5'/3'-nucleotidase: surE.
4) Adenosine => Inosine. Adenosine + H2O <=> Inosine + Ammonia (R01560, EC 3.5.4.4). Catalysed by purine-nucleoside/S-methyl-5'-thioadenosine phosphorylase / adenosine deaminase: pgeF (NRE15_07295).
5) Inosine <=> Hypoxanthine. Inosine + Orthophosphate <=> Hypoxanthine + alpha-D-Ribose 1-phosphate (R01863, EC 2.4.2.1). Catalysed by purine-nucleoside phosphorylase: NRE15_02550; purine-nucleoside phosphorylase: deoD (NRE15_01885); purine-nucleoside/S-methyl-5'-thioadenosine phosphorylase / adenosine deaminase: pgeF.
6) Hypoxanthine => Xanthine. Reaction R01768 or R01769. No gene is listed for this step.
7) Xanthine => Urate. Reaction R02103 or R02107. No gene is listed for this step.

[Reaction sequence 6 (genes listed for only part of it)]
1) GMP => Guanosine. GMP + H2O <=> Guanosine + Orthophosphate (R01227, EC 3.1.3.5). Catalysed by 5'/3'-nucleotidase: surE.
2) Guanosine <=> Guanine. Guanosine + Orthophosphate <=> Guanine + alpha-D-Ribose 1-phosphate (R02147, EC 2.4.2.1). Catalysed by purine-nucleoside phosphorylase: NRE15_02550; purine-nucleoside phosphorylase: deoD; purine-nucleoside/S-methyl-5'-thioadenosine phosphorylase / adenosine deaminase: pgeF.
3) Guanine => Xanthine. Reaction R01676. No gene is listed for this step.
4) Xanthine => Urate. Reaction R02103 or R02107. No gene is listed for this step.

[Further reactions]
* D-Ribose 5-phosphate => 5-Phospho-alpha-D-ribose 1-diphosphate. ATP + D-Ribose 5-phosphate <=> AMP + 5-Phospho-alpha-D-ribose 1-diphosphate (R01049, EC 2.7.6.1). Catalysed by ribose-phosphate pyrophosphokinase: NRE15_08455.
* 1-(5'-Phosphoribosyl)-5-amino-4-imidazolecarboxamide <=> 5-Amino-4-imidazolecarboxyamide. 1-(5'-Phosphoribosyl)-5-amino-4-imidazolecarboxamide + Diphosphate <=> 5-Amino-4-imidazolecarboxyamide + 5-Phospho-alpha-D-ribose 1-diphosphate (R04378, EC 2.4.2.7). Catalysed by adenine phosphoribosyltransferase: NRE15_02835.
* Hypoxanthine => IMP. IMP + Diphosphate <=> Hypoxanthine + 5-Phospho-alpha-D-ribose 1-diphosphate (R01132, EC 2.4.2.8). Catalysed by hypoxanthine phosphoribosyltransferase: hpt (NRE15_08100).
* Adenine <=> Deoxyadenosine. Deoxyadenosine + Orthophosphate <=> Adenine + 2-Deoxy-D-ribose 1-phosphate (R02557, EC 2.4.2.1). Catalysed by purine-nucleoside phosphorylase: NRE15_02550; purine-nucleoside phosphorylase: deoD.
* dAMP <=> dADP. ATP + dAMP <=> ADP + dADP (R01547, EC 2.7.4.3). Catalysed by adenylate kinase: NRE15_07930, NRE15_10275.
* dAMP <=> Deoxyadenosine. dAMP + H2O <=> Deoxyadenosine + Orthophosphate (R02088, EC 3.1.3.5). Catalysed by 5'/3'-nucleotidase: surE.
* Deoxyinosine <=> Hypoxanthine. Deoxyinosine + Orthophosphate <=> Hypoxanthine + 2-Deoxy-D-ribose 1-phosphate (R02748, EC 2.4.2.1). Catalysed by purine-nucleoside phosphorylase: NRE15_02550; purine-nucleoside phosphorylase: deoD.
* AMP <=> Adenine. AMP + Diphosphate <=> Adenine + 5-Phospho-alpha-D-ribose 1-diphosphate (R00190, EC 2.4.2.7). Catalysed by adenine phosphoribosyltransferase: NRE15_02835.
* Adenosine <=> Adenine. Adenosine + Orthophosphate <=> Adenine + alpha-D-Ribose 1-phosphate (R01561, EC 2.4.2.1). Catalysed by purine-nucleoside phosphorylase: NRE15_02550; purine-nucleoside phosphorylase: deoD; purine-nucleoside/S-methyl-5'-thioadenosine phosphorylase / adenosine deaminase: pgeF.
* Xanthine => Xanthosine 5'-phosphate. Xanthosine 5'-phosphate + Diphosphate <=> Xanthine + 5-Phospho-alpha-D-ribose 1-diphosphate (R02142, EC 2.4.2.22, 2.4.2.8). Catalysed by hypoxanthine phosphoribosyltransferase: hpt; xanthine phosphoribosyltransferase: NRE15_12360.
* Xanthosine 5'-phosphate => Xanthosine. Xanthosine 5'-phosphate + H2O <=> Xanthosine + Orthophosphate (R02719, EC 3.1.3.5). Catalysed by 5'/3'-nucleotidase: surE.
* Xanthosine <=> Xanthine. Xanthosine + Orthophosphate <=> Xanthine + alpha-D-Ribose 1-phosphate (R02297, EC 2.4.2.1). Catalysed by purine-nucleoside phosphorylase: NRE15_02550; purine-nucleoside phosphorylase: deoD.
* Allantoate => (S)-Ureidoglycine. Allantoate + H2O <=> (S)-Ureidoglycine + Ammonia + CO2 (R02423, EC 3.5.3.9). Catalysed by allantoate deiminase: allC (NRE15_06650).
* (S)-Ureidoglycine => (S)-Ureidoglycolate. (S)-Ureidoglycine + H2O <=> (S)-Ureidoglycolate + Ammonia (R05554, EC 3.5.3.26). Catalysed by (S)-ureidoglycine aminohydrolase: allE (NRE15_06665).
* (S)-Ureidoglycolate => Oxalureate. (S)-Ureidoglycolate + NAD+ <=> Oxalureate + NADH + H+ (R02935, EC 1.1.1.350). Catalysed by ureidoglycolate dehydrogenase (NAD+): allD (NRE15_06660).
* Carbamoyl phosphate => HCO3- + Ammonia. ATP + Ammonia + HCO3- <=> ADP + Carbamoyl phosphate + H2O (R00150, EC 2.7.2.2). Catalysed by carbamate kinase: arcC (NRE15_06625).
* (S)-Ureidoglycolate => Oxalureate. (S)-Ureidoglycolate + NADP+ <=> Oxalureate + NADPH + H+ (R02936, EC 1.1.1.154). Catalysed by ureidoglycolate dehydrogenase (NAD+): allD.
* ATP => dATP. ATP + Formate <=> dATP + CO2 + H2O (R11634, EC 1.1.98.6). Catalysed by ribonucleoside-triphosphate reductase (formate): nrdD (NRE15_12230).
* GMP => IMP. IMP + Ammonia + NADP+ <=> GMP + NADPH + H+ (R01134, EC 1.7.1.7). Catalysed by GMP reductase: guaC (NRE15_07825).
* Guanine => GMP. GMP + Diphosphate <=> Guanine + 5-Phospho-alpha-D-ribose 1-diphosphate (R01229, EC 2.4.2.22, 2.4.2.8). Catalysed by hypoxanthine phosphoribosyltransferase: hpt; xanthine phosphoribosyltransferase: NRE15_12360.
* dGTP => dGMP. dGTP + H2O <=> dGMP + Diphosphate (R01855, EC 3.6.1.-). Catalysed by XTP/dITP diphosphohydrolase: NRE15_01570.
* dGMP <=> Deoxyguanosine. dGMP + H2O <=> Deoxyguanosine + Orthophosphate (R01968, EC 3.1.3.5). Catalysed by 5'/3'-nucleotidase: surE.
* dGMP <=> dGDP. ATP + dGMP <=> ADP + dGDP (R02090, EC 2.7.4.8). Catalysed by guanylate kinase: gmk.
* N6-Succino-2-amino-2'-deoxyadenylate => dZMP. N6-Succino-2-amino-2'-deoxyadenylate <=> dZMP + Fumarate (R12851, EC 4.3.2.2). Catalysed by adenylosuccinate lyase: purB.
* dZMP => dZDP. dZMP + ATP <=> dZDP + ADP (R12852, EC 2.7.4.8). Catalysed by guanylate kinase: gmk.
* dZDP => dZTP. dZDP + ATP <=> dZTP + ADP (R12853, EC 2.7.4.6). Catalysed by nucleoside-diphosphate kinase: ndk.
* Deoxyguanosine <=> Guanine. Deoxyguanosine + Orthophosphate <=> Guanine + 2-Deoxy-D-ribose 1-phosphate (R01969, EC 2.4.2.1). Catalysed by purine-nucleoside phosphorylase: NRE15_02550; purine-nucleoside phosphorylase: deoD.
* GTP => Guanosine 3'-diphosphate 5'-triphosphate. ATP + GTP <=> AMP + Guanosine 3'-diphosphate 5'-triphosphate (R00429, EC 2.7.6.5). Catalysed by GTP diphosphokinase / guanosine-3',5'-bis(diphosphate) 3'-diphosphatase: NRE15_01390; GTP pyrophosphokinase: NRE15_00490.
* Guanosine 3'-diphosphate 5'-triphosphate <=> Guanosine 3',5'-bis(diphosphate). Guanosine 3'-diphosphate 5'-triphosphate + H2O <=> Guanosine 3',5'-bis(diphosphate) + Orthophosphate (R03409, EC 3.6.1.11, 3.6.1.40). Catalysed by exopolyphosphatase / guanosine-5'-triphosphate,3'-diphosphate pyrophosphatase: NRE15_07780.
* Guanosine 3',5'-bis(diphosphate) <=> GDP. Guanosine 3',5'-bis(diphosphate) + H2O <=> GDP + Diphosphate (R00336, EC 3.1.7.2). Catalysed by GTP diphosphokinase / guanosine-3',5'-bis(diphosphate) 3'-diphosphatase: NRE15_01390.
* GTP => dGTP. GTP + Formate <=> dGTP + CO2 + H2O (R11633, EC 1.1.98.6). Catalysed by ribonucleoside-triphosphate reductase (formate): nrdD.
* IDP <=> ITP. ATP + IDP <=> ADP + ITP (R00722, EC 2.7.4.6). Catalysed by nucleoside-diphosphate kinase: ndk.
* ITP => IMP. ITP + H2O <=> IMP + Diphosphate (R00720, EC 3.6.1.66). Catalysed by XTP/dITP diphosphohydrolase: NRE15_01570.
* ADP-ribose => D-Ribose 5-phosphate. ADP-ribose + H2O <=> AMP + D-Ribose 5-phosphate (R01054, EC 3.6.1.13, 3.6.1.-). Catalysed by ADP-ribose diphosphatase: NRE15_14215.
* alpha-D-Ribose 1-phosphate <=> D-Ribose 5-phosphate (R01057, EC 5.4.2.2, 5.4.2.7). Catalysed by phosphoglucomutase: NRE15_05635, NRE15_08295; phosphopentomutase: deoB (NRE15_02555).
* XTP => Xanthosine 5'-phosphate. XTP + H2O <=> Xanthosine 5'-phosphate + Diphosphate (R02720, EC 3.6.1.66). Catalysed by XTP/dITP diphosphohydrolase: NRE15_01570.
* dIDP <=> dITP. ATP + dIDP <=> ADP + dITP (R03530, EC 2.7.4.6). Catalysed by nucleoside-diphosphate kinase: ndk.
* dITP => 2'-Deoxyinosine 5'-phosphate. dITP + H2O <=> 2'-Deoxyinosine 5'-phosphate + Diphosphate (R03531, EC 3.6.1.66). Catalysed by XTP/dITP diphosphohydrolase: NRE15_01570.
* 2',3'-Cyclic AMP => 3'-AMP. 2',3'-Cyclic AMP + H2O <=> 3'-AMP (R03537, EC 3.1.4.16). Catalysed by 2',3'-cyclic-nucleotide 2'-phosphodiesterase / 3'-nucleotidase: NRE15_06675, NRE15_12210; 2',3'-cyclic-nucleotide 2'-phosphodiesterase: NRE15_02625.
* 3'-AMP => Adenosine. 3'-AMP + H2O <=> Adenosine + Orthophosphate (R01562, EC 3.1.3.6). Catalysed by 2',3'-cyclic-nucleotide 2'-phosphodiesterase / 3'-nucleotidase: NRE15_06675, NRE15_12210; 5'/3'-nucleotidase: surE.
* 2',3'-Cyclic GMP => Guanosine 3'-phosphate. 2',3'-Cyclic GMP + H2O <=> Guanosine 3'-phosphate (R05135, EC 3.1.4.16). Catalysed by 2',3'-cyclic-nucleotide 2'-phosphodiesterase / 3'-nucleotidase: NRE15_06675, NRE15_12210; 2',3'-cyclic-nucleotide 2'-phosphodiesterase: NRE15_02625.
* Guanosine 3'-phosphate => Guanosine. Guanosine 3'-phosphate + H2O <=> Guanosine + Orthophosphate (R02148, EC 3.1.3.6). Catalysed by 2',3'-cyclic-nucleotide 2'-phosphodiesterase / 3'-nucleotidase: NRE15_06675, NRE15_12210; 5'/3'-nucleotidase: surE.

The pathway described above: Purine metabolism - Fundicoccus culcitae
KEGG pathway fct00230
Class: Metabolism > Nucleotide metabolism

[Modules complete in this genome]
* De novo purine biosynthesis, PRPP + glutamine => IMP (M00048)
* Adenine ribonucleotide biosynthesis, IMP => ADP,ATP (M00049)
* Guanine ribonucleotide biosynthesis, IMP => GDP,GTP (M00050)
* Deoxyribonucleotide biosynthesis, ADP/GDP/CDP/UDP => dATP/dGTP/dCTP/dUTP (M00053)
* PRPP biosynthesis, ribose-5P => PRPP (M00005)
